4 hydroxyphenylacetate catabolism in Robiginitomaculum antarcticum DSM 21748
Subsystem of EMBL GEMs Robiginitomaculum antarcticum DSM 21748, a genome-scale metabolic model of Robiginitomaculum antarcticum DSM 21748. It holds 5 reactions and 2 genes.
The model file names no subsystems; reactions are grouped by the subsystem or pathway that their identifiers have in BiGG, VMH, KEGG or MetaCyc, so a group may be only a fragment of its pathway.

reaction | equation | compartment | EC | gene rule | PMID
HPA3MO: 4 hydroxyphenylacetate 3 monooxygenase nadh | H+ + NADH + O2 + 4-Hydroxyphenylacetate → H2O + NAD+ + 3-4-Dihydroxyphenylacetate | cytosol | 1.14.14.9 | WP_017931425.1 | -
DHPDO: 3 4 dihydroxyphenylacetate 2 3 dioxygenase | O2 + 3-4-Dihydroxyphenylacetate → H+ + 2-Hydroxy-5-carboxymethylmuconate-Semialdehyde | cytosol | 1.13.11.15 | - | -
CMCMSAD: 4 carboxy 2 hydroxymuconate 6 semialdehyde dehydrogenase | H2O + NAD+ + 2-Hydroxy-5-carboxymethylmuconate-Semialdehyde → 2 H+ + NADH + 5-Carboxymethyl-2-hydroxymuconate | cytosol | 1.2.1.60 | - | -
CMHMI: 5 carboxymethyl 2 hydroxymuconate delta isomerase | 5-Carboxymethyl-2-hydroxymuconate → 5-Carboxy-2-oxohept-3-enedioate | cytosol | 5.3.3.10 | - | -
OPTCCL: 5 carboxy 2 oxohept 3 enedioate decarboxylation | H+ + 5-Carboxy-2-oxohept-3-enedioate → CO2 + 2-Hydroxyhepta-2-4-dienedioate | cytosol | - | WP_017930948.1 | -

Genes: WP_017931425.1, WP_017930948.1